Xylan degradation in Aspergillus violaceofuscus CBS 115571

Class: Glycan degradation. Proteins placed by automatic annotation (unreviewed entries).

Other members. Genes: BO99DRAFT_466250 (A0A2V5GXU2), BO99DRAFT_452175 (A0A2V5GZ61), BO99DRAFT_338774 (A0A2V5GZM7), BO99DRAFT_341038 (A0A2V5H2Z0), BO99DRAFT_473022 (A0A2V5HCQ5), BO99DRAFT_467797 (A0A2V5HHS5), BO99DRAFT_375319 (A0A2V5I5G9)
